Organism: Nocardioides immobilis. Proteins placed by automatic annotation (unreviewed entries).

Sub-pathway: NH(3) and pyruvate from L-alanine
Step 1 of 1: alanine dehydrogenase (EC 1.4.1.1). Genes: ald (D0Z08_30495, A0A417XS23), ald (D0Z08_17825, A0A417XZ34)
  L-alanine + NAD(+) + H2O = pyruvate + NH4(+) + NADH + H(+) [RHEA:18405]

Pathway: L-alanine degradation via dehydrogenase pathway (amino-acid degradation) in Nocardioides immobilis.
